MapMan bin: Protein homeostasis > ubiquitin-proteasome system > ubiquitin-fold protein conjugation > ubiquitin conjugation (ubiquitylation) > ubiquitin-ligase E3 activities > RING-domain E3 ligase activities > E3 ubiquitin ligase (DA2)
Species: Actinidia chinensis
Database: MapMan bin assignment (PLAZA 5.0)
Identifier: 19.2.2.1.4.3.6
Parent bin: Protein homeostasis > ubiquitin-proteasome system > ubiquitin-fold protein conjugation > ubiquitin conjugation (ubiquitylation) > ubiquitin-ligase E3 activities > RING-domain E3 ligase activities

Genes assigned to this bin (4):
Actinidia04592, Actinidia12840, Actinidia18845, Actinidia35176
